L-methionine biosynthesis via de novo pathway in Acidovorax soli

Class: Amino-acid biosynthesis. Proteins placed by automatic annotation (unreviewed entries).

Sub-pathway: L-homoserine from L-aspartate
Step 1 of 3: aspartate kinase (EC 2.7.2.4). Genes: SAMN05421875_10717 (A0A1H3Z6M4), HNP48_004540 (A0A7X0UB82)
  L-aspartate + ATP = 4-phospho-L-aspartate + ADP [RHEA:23776]
Step 2 of 3: aspartate-semialdehyde dehydrogenase (EC 1.2.1.11). Genes: asd (SAMN05421875_103160, A0A1H3X1F3), asd (HNP48_002988, A0A7X0PEV1)
  L-aspartate 4-semialdehyde + phosphate + NADP(+) = 4-phospho-L-aspartate + NADPH + H(+) [RHEA:24284]

Sub-pathway: L-methionine from L-homocysteine (MetH route)
Step 1 of 1: methionine synthase (EC 2.1.1.13). Genes: SAMN05421875_104208 (A0A1H3Y1H1), HNP48_000239 (A0A7X0P952)
  (6S)-5-methyl-5,6,7,8-tetrahydrofolate + L-homocysteine = (6S)-5,6,7,8-tetrahydrofolate + L-methionine [RHEA:11172]

Sub-pathway: O-succinyl-L-homoserine from L-homoserine
Step 1 of 1: homoserine O-succinyltransferase (EC 2.3.1.46). Genes: metXS (SAMN05421875_1084, A0A1H3ZJW1), metXS (HNP48_000584, A0A7X0P9Q9)
  L-homoserine + succinyl-CoA = O-succinyl-L-homoserine + CoA [RHEA:22008]

Not placed at a step:
Other members. Genes: SAMN05421875_103141 (A0A1H3X1R7), SAMN05421875_10417 (A0A1H3XL95), HNP48_003007 (A0A7X0PEE4), HNP48_000499 (A0A7X0U7U1)
